# Lipoic acid metabolism - Rodentibacter haemolyticus
KEGG pathway rhae00785
Organism: Rodentibacter haemolyticus (Prokaryotes > Bacteria > other Gammaproteobacteria > Rodentibacter)
Genes are placed on KEGG's reference pathway by orthology. The organism may not use every step.
Only part of this genome's gene assignments is listed here.
Class: Metabolism > Metabolism of cofactors and vitamins

[Pyruvate oxidation, pyruvate => acetyl-CoA (module M00307, complete in this genome)]
1. Pyruvate + Thiamin diphosphate => 2-(alpha-Hydroxyethyl)thiamine diphosphate. Pyruvate + Thiamin diphosphate <=> 2-(alpha-Hydroxyethyl)thiamine diphosphate + CO2 (R00014, EC 1.2.4.1). Catalysed by pyruvate dehydrogenase E1 component: aceE (IHV77_03235).
2. 2-(alpha-Hydroxyethyl)thiamine diphosphate + Enzyme N6-(lipoyl)lysine <=> [Dihydrolipoyllysine-residue acetyltransferase] S-acetyldihydrolipoyllysine + Thiamin diphosphate (R03270, EC 1.2.4.1). Catalysed by pyruvate dehydrogenase E1 component: aceE.
3. [Dihydrolipoyllysine-residue acetyltransferase] S-acetyldihydrolipoyllysine => Acetyl-CoA + Enzyme N6-(dihydrolipoyl)lysine. Acetyl-CoA + Enzyme N6-(dihydrolipoyl)lysine <=> CoA + [Dihydrolipoyllysine-residue acetyltransferase] S-acetyldihydrolipoyllysine (R02569, EC 2.3.1.12). Catalysed by pyruvate dehydrogenase E2 component (dihydrolipoyllysine-residue acetyltransferase): aceF (IHV77_03230).
- Alternative to steps 1-3: Pyruvate => Acetyl-CoA. Pyruvate + CoA + NAD+ <=> Acetyl-CoA + CO2 + NADH + H+ (R00209, EC 1.2.1.104). Catalysed by pyruvate dehydrogenase E1 component: aceE; dihydrolipoyl dehydrogenase: lpdA (IHV77_03225); pyruvate dehydrogenase E2 component (dihydrolipoyllysine-residue acetyltransferase): aceF.
4. Enzyme N6-(dihydrolipoyl)lysine <=> Enzyme N6-(lipoyl)lysine. Enzyme N6-(dihydrolipoyl)lysine + NAD+ <=> Enzyme N6-(lipoyl)lysine + NADH + H+ (R07618, EC 1.8.1.4). Catalysed by dihydrolipoyl dehydrogenase: lpdA.

[Lipoic acid biosynthesis, plants and bacteria, octanoyl-ACP => dihydrolipoyl-E2/H (module M00881, complete in this genome)]
1. Octanoyl-[acp] => [Lipoyl-carrier protein E2]-N6-octanoyl-L-lysine. Octanoyl-[acp] + Lipoyl-carrier protein E2 <=> [Lipoyl-carrier protein E2]-N6-octanoyl-L-lysine + Acyl-carrier protein (R12427, EC 2.3.1.181). Catalysed by lipoyl(octanoyl) transferase: lipB (IHV77_08060).
2. [Lipoyl-carrier protein E2]-N6-octanoyl-L-lysine => Enzyme N6-(dihydrolipoyl)lysine. [Lipoyl-carrier protein E2]-N6-octanoyl-L-lysine + [Fe-S] cluster scaffold protein carrying a [4Fe-4S]2+ cluster + 2 S-Adenosyl-L-methionine + 2 Reduced [2Fe-2S] ferredoxin + 8 H+ <=> Enzyme N6-(dihydrolipoyl)lysine + [Fe-S] cluster scaffold protein + 2 Hydrogen sulfide + 4 Fe2+ + 2 L-Methionine + 2 5'-Deoxyadenosine + 2 Oxidized [2Fe-2S] ferredoxin (R12423, EC 2.8.1.8). Catalysed by lipoyl synthase: lipA (IHV77_08065).
3. From the substrate of step 1: Octanoyl-[acp] => [Glycine cleavage system H]-N6-octanoyl-L-lysine. Octanoyl-[acp] + Glycine cleavage system H <=> [Glycine cleavage system H]-N6-octanoyl-L-lysine + Acyl-carrier protein (R12428, EC 2.3.1.181). Catalysed by lipoyl(octanoyl) transferase: lipB.
4. [Glycine cleavage system H]-N6-octanoyl-L-lysine => Dihydrolipoylprotein. [Glycine cleavage system H]-N6-octanoyl-L-lysine + [Fe-S] cluster scaffold protein carrying a [4Fe-4S]2+ cluster + 2 S-Adenosyl-L-methionine + 2 Reduced [2Fe-2S] ferredoxin + 8 H+ <=> Dihydrolipoylprotein + [Fe-S] cluster scaffold protein + 2 Hydrogen sulfide + 4 Fe2+ + 2 L-Methionine + 2 5'-Deoxyadenosine + 2 Oxidized [2Fe-2S] ferredoxin (R12424, EC 2.8.1.8). Catalysed by lipoyl synthase: lipA.

[Further reactions]
- Dihydrolipoylprotein <=> Lipoylprotein. Dihydrolipoylprotein + NAD+ <=> Lipoylprotein + NADH + H+ (R03815, EC 1.8.1.4). Catalysed by dihydrolipoyl dehydrogenase: lpdA.
- 2-Oxoglutarate + Thiamin diphosphate => 3-Carboxy-1-hydroxypropyl-ThPP. 2-Oxoglutarate + Thiamin diphosphate <=> 3-Carboxy-1-hydroxypropyl-ThPP + CO2 (R00621, EC 1.2.4.2). Catalysed by 2-oxoglutarate dehydrogenase E1 component: sucA (IHV77_00305).
- 3-Carboxy-1-hydroxypropyl-ThPP + Enzyme N6-(lipoyl)lysine <=> [Dihydrolipoyllysine-residue succinyltransferase] S-succinyldihydrolipoyllysine + Thiamin diphosphate (R03316, EC 1.2.4.2). Catalysed by 2-oxoglutarate dehydrogenase E1 component: sucA.
- [Dihydrolipoyllysine-residue succinyltransferase] S-glutaryldihydrolipoyllysine => Enzyme N6-(dihydrolipoyl)lysine + Glutaryl-CoA. Glutaryl-CoA + Enzyme N6-(dihydrolipoyl)lysine <=> CoA + [Dihydrolipoyllysine-residue succinyltransferase] S-glutaryldihydrolipoyllysine (R02571, EC 2.3.1.61). Catalysed by 2-oxoglutarate dehydrogenase E2 component (dihydrolipoamide succinyltransferase): odhB (IHV77_00300).
- [Dihydrolipoyllysine-residue succinyltransferase] S-succinyldihydrolipoyllysine => Succinyl-CoA + Enzyme N6-(dihydrolipoyl)lysine. Succinyl-CoA + Enzyme N6-(dihydrolipoyl)lysine <=> CoA + [Dihydrolipoyllysine-residue succinyltransferase] S-succinyldihydrolipoyllysine (R02570, EC 2.3.1.61). Catalysed by 2-oxoglutarate dehydrogenase E2 component (dihydrolipoamide succinyltransferase): odhB.

[Modules complete in this genome]
- Pyruvate oxidation, pyruvate => acetyl-CoA (M00307)
- Lipoic acid biosynthesis, plants and bacteria, octanoyl-ACP => dihydrolipoyl-E2/H (M00881)
